Organism: Raphanus sativus
Source: PlantRegMap
Method: promoter motif matches that lie in conserved elements or pass the FunTFBS conservation filter

Targets with a functional binding site (FunTFBS) (15):
Rsa1.0_00032.1_g00024.1, Rsa1.0_00055.1_g00018.1, Rsa1.0_00067.1_g00024.1, Rsa1.0_00145.1_g00030.1, Rsa1.0_00190.1_g00011.1, Rsa1.0_00269.1_g00004.1, Rsa1.0_00954.1_g00002.1, Rsa1.0_01310.1_g00004.1, Rsa1.0_01853.1_g00007.1, Rsa1.0_02171.1_g00006.1, Rsa1.0_02367.1_g00004.1, Rsa1.0_03517.1_g00004.1, Rsa1.0_04857.1_g00001.1, Rsa1.0_05977.1_g00002.1, Rsa1.0_06990.1_g00001.1

Targets with a motif in a conserved element (113):
Rsa1.0_00341.1_g00022.1, Rsa1.0_00071.1_g00005.1, Rsa1.0_00128.1_g00015.1, Rsa1.0_00533.1_g00014.1, Rsa1.0_03882.1_g00006.1, Rsa1.0_00123.1_g00034.1, Rsa1.0_03400.1_g00002.1, Rsa1.0_00056.1_g00003.1, Rsa1.0_00071.1_g00028.1, Rsa1.0_02768.1_g00002.1, Rsa1.0_00743.1_g00003.1, Rsa1.0_00025.1_g00030.1, Rsa1.0_01947.1_g00004.1, Rsa1.0_00051.1_g00009.1, Rsa1.0_01251.1_g00011.1, Rsa1.0_01046.1_g00009.1, Rsa1.0_02024.1_g00004.1, Rsa1.0_01162.1_g00010.1, Rsa1.0_01939.1_g00005.1, Rsa1.0_00093.1_g00048.1, Rsa1.0_00931.1_g00006.1, Rsa1.0_00888.1_g00003.1, Rsa1.0_04400.1_g00003.1, Rsa1.0_04374.1_g00003.1, Rsa1.0_00399.1_g00016.1,
Rsa1.0_00015.1_g00073.1, Rsa1.0_00934.1_g00012.1, Rsa1.0_00022.1_g00014.1, Rsa1.0_01789.1_g00001.1, Rsa1.0_00017.1_g00023.1, Rsa1.0_00331.1_g00010.1, Rsa1.0_02678.1_g00001.1, Rsa1.0_01346.1_g00001.1, Rsa1.0_06058.1_g00001.1, Rsa1.0_01234.1_g00010.1, Rsa1.0_00026.1_g00024.1, Rsa1.0_02650.1_g00002.1, Rsa1.0_04854.1_g00003.1, Rsa1.0_00407.1_g00021.1, Rsa1.0_00167.1_g00007.1, Rsa1.0_02398.1_g00007.1, Rsa1.0_01251.1_g00010.1, Rsa1.0_01125.1_g00006.1, Rsa1.0_02398.1_g00008.1, Rsa1.0_00344.1_g00020.1, Rsa1.0_02019.1_g00008.1, Rsa1.0_00604.1_g00024.1, Rsa1.0_00196.1_g00017.1, Rsa1.0_00525.1_g00001.1, Rsa1.0_00047.1_g00014.1,
Rsa1.0_00263.1_g00020.1, Rsa1.0_00222.1_g00033.1, Rsa1.0_01894.1_g00003.1, Rsa1.0_00192.1_g00025.1, Rsa1.0_00888.1_g00004.1, Rsa1.0_03678.1_g00002.1, Rsa1.0_00661.1_g00013.1, Rsa1.0_00331.1_g00009.1, Rsa1.0_00533.1_g00013.1, Rsa1.0_04374.1_g00002.1, Rsa1.0_00839.1_g00005.1, Rsa1.0_04305.1_g00002.1, Rsa1.0_03188.1_g00006.1, Rsa1.0_06071.1_g00005.1, Rsa1.0_00362.1_g00024.1, Rsa1.0_05942.1_g00002.1, Rsa1.0_00496.1_g00014.1, Rsa1.0_00101.1_g00036.1, Rsa1.0_00308.1_g00006.1, Rsa1.0_00766.1_g00007.1, Rsa1.0_04305.1_g00001.1, Rsa1.0_00093.1_g00046.1, Rsa1.0_00237.1_g00008.1, Rsa1.0_01961.1_g00003.1, Rsa1.0_04284.1_g00004.1,
Rsa1.0_00900.1_g00013.1, Rsa1.0_01448.1_g00002.1, Rsa1.0_00845.1_g00011.1, Rsa1.0_05000.1_g00003.1, Rsa1.0_02969.1_g00003.1, Rsa1.0_00239.1_g00008.1, Rsa1.0_04021.1_g00002.1, Rsa1.0_04886.1_g00002.1, Rsa1.0_01791.1_g00001.1, Rsa1.0_00718.1_g00008.1, Rsa1.0_00264.1_g00006.1, Rsa1.0_02876.1_g00006.1, Rsa1.0_00713.1_g00008.1, Rsa1.0_00583.1_g00015.1, Rsa1.0_03368.1_g00004.1, Rsa1.0_00549.1_g00001.1, Rsa1.0_03508.1_g00003.1, Rsa1.0_00122.1_g00016.1, Rsa1.0_02099.1_g00003.1, Rsa1.0_00037.1_g00023.1, Rsa1.0_04653.1_g00004.1, Rsa1.0_00821.1_g00010.1, Rsa1.0_00119.1_g00037.1, Rsa1.0_00245.1_g00017.1, Rsa1.0_00031.1_g00023.1,
Rsa1.0_00042.1_g00010.1, Rsa1.0_00066.1_g00009.1, Rsa1.0_01850.1_g00007.1, Rsa1.0_00016.1_g00022.1, Rsa1.0_00186.1_g00012.1, Rsa1.0_01169.1_g00012.1, Rsa1.0_00744.1_g00017.1, Rsa1.0_02216.1_g00003.1, Rsa1.0_01991.1_g00005.1, Rsa1.0_02673.1_g00004.1, Rsa1.0_01824.1_g00005.1, Rsa1.0_03462.1_g00003.1, Rsa1.0_00098.1_g00004.1

Regulon: Rsa1.0_00591.1_g00003.1 targets
